Protein export - Streptococcus lutetiensis
KEGG pathway slu03060
Organism: Streptococcus lutetiensis (Prokaryotes > Bacteria > Bacilli > Streptococcus)
Derived from the reference map by orthology, which does not show that the pathway is active here.
Class: Genetic Information Processing > Folding, sorting and degradation

Genes
KE3_0369: preprotein translocase SecY subunit [K03076]
KE3_0864: preprotein translocase SecY family protein, putative [K03076]
KE3_0085: preprotein translocase subunit SecE [K03073]
KE3_1535: preprotein translocase subunit SecG [K03075]
KE3_0158: preprotein translocase subunit YajC [K03210]
KE3_1673: membrane protein OxaA 2 precursor [K03217]
KE3_1883: preprotein translocase YidC subunit [K03217]
KE3_0868: SecA2 [K03070; EC 7.4.2.8]
KE3_1742: preprotein translocase subunit SecA [K03070; EC 7.4.2.8]
KE3_0947: signal recognition particle protein [K03106; EC 3.6.5.4]
KE3_1498: signal recognition particle receptor (docking protein) [K03110]
KE3_0821: signal peptidase I [K03100; EC 3.4.21.89]
KE3_1784: signal peptidase I [K03100; EC 3.4.21.89]
KE3_1222: lipoprotein signal peptidase [K03101; EC 3.4.23.36]
